RNA processing > organelle machinery > RNA modification > C-to-U RNA editing > PPR-type RNA editing factor activities > RNA editing factor (SEL1/PDM1)
Oryza sativa ssp. japonica, MapMan bin assignment (PLAZA 5.0)

Identifier: 16.11.3.3.4.39
Parent bin: RNA processing > organelle machinery > RNA modification > C-to-U RNA editing > PPR-type RNA editing factor activities

Genes assigned to this bin (1):
- LOC9269748 (pentatricopeptide repeat-containing protein At4g18520, chloroplastic)
